syringetin biosynthesis

Organism: Manihot esculenta
Source: CassavaCyc enzyme list, placed on PMN pathways by enzyme name (computationally predicted pathway/genome database)

Reactions in order:
1. (+)-dihydrokaempferol + NADPH + dioxygen => (+)-taxifolin + NADP+ + H2O (EC 1.14.13.21; RXN-525)
   enzyme: flavonoid 3'-monooxygenase, encoded by Manes.05G018900, Manes.02G187000, Manes.11G019200, Manes.12G011800, Manes.13G012500, Manes.06G082700, Manes.06G085500, Manes.01G242400, Manes.02G002600, Manes.04G145700
2. (+)-taxifolin + dioxygen + NADPH + H+ => (+)-dihydromyricetin + NADP+ + H2O (EC 1.14.13; RXN-13718)
   no enzyme is linked to this step in the database
3. (+)-dihydromyricetin + 2-oxoglutarate + dioxygen => myricetin + succinate + CO2 + H2O (EC 1.14.20.6; RXN-8450)
   no enzyme is linked to this step in the database
4. S-adenosyl-L-methionine + myricetin => H+ + laricitrin + S-adenosyl-L-homocysteine (EC 2.1.1.267; RXN-8451)
   no enzyme is linked to this step in the database
5. S-adenosyl-L-methionine + laricitrin => syringetin + S-adenosyl-L-homocysteine + H+ (EC 2.1.1.267; RXN-8452)
   no enzyme is linked to this step in the database

Genes (10): Manes.05G018900, Manes.02G187000, Manes.11G019200, Manes.12G011800, Manes.13G012500, Manes.06G082700, Manes.06G085500, Manes.01G242400, Manes.02G002600, Manes.04G145700

Identifier: PWY-5391
Pathway class: Flavonol Biosynthesis
Linked pathways: (+)-dihydrokaempferol -> flavonol biosynthesis
Evidence in the reference record: computational

Summary (from the reference record of this pathway):
General background: The 3',5'-methylated flavonol syringetin and its precursor myricetin has been found throughout the plant kingdom (e.g. [PMID 1367884] [PMID 10856635] [PMID 14690384] [PMID 15806302] but as for many other flavonoids the glycosylated derivatives occur more frequently than their aglycons. The occurrence of laricitrin, the 3'-monomethylated derivative of myricetin and direct precursor for syringetin has been verified during metabolic profiling in plants [PMID 17002441]. That demonstrates the existence of that compound (and its glucosides) on its own, indicating that laricitrin is not merely a transient intermediate of the pathway as assumed earlier. The pharmaceutical importance for human health has been demonstrated for many flavonols (for example pinobanksin biosynthesis, kaempferol glycoside biosynthesis (Arabidopsis), rutin biosynthesis). Similar reports exist with regard to myricetin and its methylated derivatives. The therapeutic potential of these compounds are considerable, as antioxidants as well as their use as anti-inflammatory, antiartherosclerotic and antithrombotic agents that have been revealed in related animal research (reviewed by [PMID 9251891]). Moreover, myricetin was found to reduce the danger of skin cancer, indicating its usefulness as an anticarcinogen [PMID 3128399]. About the pathway: The enzymatic step(s) representing the entry towards the biosynthetic route of syringetin are catalyzed by enzymes that form the intermediate dihydromyricetin. That is the first flavonol bearing three hydroxyl groups on the flavonoid B-ring. Dihydromyricetin is the branch point flavonol that is central to both the formation of syringetin and the biosynthesis of corresponding anthocyanins such as delphinidin (see anthocyanin biosynthesis (delphinidin 3-O-glucoside)) and derivatives thereof (e.g. petunidin, hirsutin, ternatin). The enzymes catalyzing the formation of dihydromyrecetin are cytochrome P450 dependent monooxygenases that either introduce two hydroxyl groups to dihydrokaempferol (flavonoid 3',5'-hydroxylases)(e.g. [PMID 10476065]) or form that compound using the successive interconnection of flavonoid 3'-hydroxylase (e.g. [PMID 10504566]) and flavonoid 3',5'-hydroxylase (e.g. [PMID 10567704]) via dihydroquercetin. The 2-oxoglutarate dependent flavonol synthase catalyzing the formation of flavonols from dihydroflavonols (EC 1.14.11.23) have been found in several plants [PMID 16556978] [PMID 12620339] [PMID 12782296] however the specific conversion of dihyromyricetin to myricetin remains to be corroborated. The final step in the pathway, the 3'- and 5'-O-methylation forming laricitrin and syringetin, respectively is carried out by a unique O-methyltransferase (CrOMT2) that catalyzes two consecutive methylation steps on the same substrate. It was demonstrated that dihydromyricetin was also a suitable substrate for this enzyme. The methylation pattern corresponds to the glycosides and anthocyanins found in Catharanthus roseus which supports the involvement of CrOMT2 in their biosynthesis [PMID 12482447].
